L-arginine biosynthesis in Stappia sediminis

Class: Amino-acid biosynthesis. Proteins placed by automatic annotation (unreviewed entries).

Sub-pathway: N(2)-acetyl-L-ornithine from L-glutamate
Step 1 of 4: amino-acid N-acetyltransferase (EC 2.3.1.1); glutamate N-acetyltransferase (EC 2.3.1.35). Genes: argJ (GR183_09690, A0A7X3LU47)
  L-glutamate + acetyl-CoA = N-acetyl-L-glutamate + CoA + H(+) [RHEA:24292]
  N(2)-acetyl-L-ornithine + L-glutamate = N-acetyl-L-glutamate + L-ornithine [RHEA:15349]
Step 2 of 4: acetylglutamate kinase (EC 2.7.2.8). Genes: argB (GR183_15855, A0A7X3S921)
  N-acetyl-L-glutamate + ATP = N-acetyl-L-glutamyl 5-phosphate + ADP [RHEA:14629]
Step 3 of 4: N-acetyl-gamma-glutamyl-phosphate reductase (EC 1.2.1.38). Genes: argC (GR183_09525, A0A7X3S7V1)
  N-acetyl-L-glutamate 5-semialdehyde + phosphate + NADP(+) = N-acetyl-L-glutamyl 5-phosphate + NADPH + H(+) [RHEA:21588]
Step 4 of 4: acetylornithine transaminase (EC 2.6.1.11). Genes: argD (GR183_13765, A0A7X3LVN4)
  N(2)-acetyl-L-ornithine + 2-oxoglutarate = N-acetyl-L-glutamate 5-semialdehyde + L-glutamate [RHEA:18049]

Sub-pathway: carbamoyl phosphate from bicarbonate
Step 1 of 1: carbamoyl-phosphate synthase (glutamine-hydrolyzing) (EC 6.3.5.5). Genes: carA (GR183_00800, A0A7X3LQW2)
  hydrogencarbonate + L-glutamine + 2 ATP + H2O = carbamoyl phosphate + L-glutamate + 2 ADP + phosphate + 2 H(+) [RHEA:18633]
  L-glutamine + H2O = L-glutamate + NH4(+) [RHEA:15889]
Step 1 of 1: carbamoyl-phosphate synthase (glutamine-hydrolyzing) (EC 6.3.5.5); carbamoyl-phosphate synthase (ammonia) (EC 6.3.4.16). Genes: carB (GR183_00780, A0A7X3LQV9)
  hydrogencarbonate + L-glutamine + 2 ATP + H2O = carbamoyl phosphate + L-glutamate + 2 ADP + phosphate + 2 H(+) [RHEA:18633]
  hydrogencarbonate + NH4(+) + 2 ATP = carbamoyl phosphate + 2 ADP + phosphate + 2 H(+) [RHEA:18029]

Sub-pathway: L-arginine from L-ornithine and carbamoyl phosphate
Step 2 of 3: argininosuccinate synthase (EC 6.3.4.5). Genes: argG (GR183_08670, A0A7X3S7N9)
  L-citrulline + L-aspartate + ATP = 2-(N(omega)-L-arginino)succinate + AMP + diphosphate + H(+) [RHEA:10932]
Step 3 of 3: argininosuccinate lyase (EC 4.3.2.1). Genes: argH (GR183_08030, A0A7X3LTM1)
  2-(N(omega)-L-arginino)succinate = fumarate + L-arginine [RHEA:24020]
